Organism: Pedobacter africanus. Proteins placed by automatic annotation (unreviewed entries).

Sub-pathway: adenosylcobalamin from cob(II)yrinate a,c-diamide
Step 2 of 7: corrinoid adenosyltransferase (EC 2.5.1.17). Genes: SAMN04488524_2899 (A0A1W2CJN5)
  2 cob(II)yrinate a,c diamide + reduced [electron-transfer flavoprotein] + 2 ATP = 2 adenosylcob(III)yrinate a,c-diamide + 2 triphosphate + oxidized [electron-transfer flavoprotein] + 3 H(+) [RHEA:11528]
  2 cob(II)alamin + reduced [electron-transfer flavoprotein] + 2 ATP = 2 adenosylcob(III)alamin + 2 triphosphate + oxidized [electron-transfer flavoprotein] + 3 H(+) [RHEA:28671]

Pathway: adenosylcobalamin biosynthesis (cofactor biosynthesis) in Pedobacter africanus.
